Organism: Drosophila melanogaster
EC: 3.1.3.1

Reactions catalysed
Pyridoxal 5'-phosphate + Water <= Pyridoxal + Phosphoric acid
Pyridoxamine + Phosphoric acid <= Pyridoxamine 5'-phosphate + Water
Pyridoxine 5'-phosphate + Water => Pyridoxine + Phosphoric acid

Function
Important role in neural and renal epithelial function.

Enzyme or complex: Alkaline phosphatase, tissue-nonspecific isozyme (Alkaline phosphatase 4, Alp4, UniProt Q9VA19)